Glycolysis in Buchnera aphidicola (Anoecia oenotherae)

Class: Carbohydrate degradation. Proteins placed by automatic annotation (unreviewed entries).

Sub-pathway: D-glyceraldehyde 3-phosphate and glycerone phosphate from D-glucose
Step 2 of 4: glucose-6-phosphate isomerase (EC 5.3.1.9). Genes: pgi (D9V65_02320, A0A4D6XYL0)
  alpha-D-glucose 6-phosphate = beta-D-fructose 6-phosphate [RHEA:11816]
Step 3 of 4: 6-phosphofructokinase (EC 2.7.1.11). Genes: pfkA (D9V65_01235, A0A4D6Y4L9)
  beta-D-fructose 6-phosphate + ATP = beta-D-fructose 1,6-bisphosphate + ADP + H(+) [RHEA:16109]
Step 4 of 4: fructose-bisphosphate aldolase (EC 4.1.2.13). Genes: D9V65_01795 (A0A4D6XRJ9)
  beta-D-fructose 1,6-bisphosphate = D-glyceraldehyde 3-phosphate + dihydroxyacetone phosphate [RHEA:14729]

Sub-pathway: D-glyceraldehyde 3-phosphate from glycerone phosphate
Step 1 of 1: triose-phosphate isomerase (EC 5.3.1.1). Genes: tpiA (D9V65_01240, A0A4D6XRE2)
  D-glyceraldehyde 3-phosphate = dihydroxyacetone phosphate [RHEA:18585]

Sub-pathway: pyruvate from D-glyceraldehyde 3-phosphate
Step 2 of 5: phosphoglycerate kinase (EC 2.7.2.3). Genes: pgk (D9V65_01790, A0A4D6Y4W7)
  (2R)-3-phosphoglycerate + ATP = (2R)-3-phospho-glyceroyl phosphate + ADP [RHEA:14801]
Step 3 of 5: phosphoglycerate mutase (2,3-diphosphoglycerate-dependent) (EC 5.4.2.11); phosphoglycerate mutase (2,3-diphosphoglycerate-independent) (EC 5.4.2.12). Genes: gpmA (D9V65_01230, A0A4D6XY16)
  (2R)-2-phosphoglycerate = (2R)-3-phosphoglycerate [RHEA:15901]
Step 4 of 5: phosphopyruvate hydratase (EC 4.2.1.11). Genes: eno (D9V65_01690, A0A4D6Y4T9)
  (2R)-2-phosphoglycerate = phosphoenolpyruvate + H2O [RHEA:10164]
Step 5 of 5: pyruvate kinase (EC 2.7.1.40). Genes: pyk (D9V65_01290, A0A4D6XRF1)
  pyruvate + ATP = phosphoenolpyruvate + ADP + H(+) [RHEA:18157]
